# Biosynthesis of various plant secondary metabolites - Sporosarcina jeotgali
KEGG pathway sjt00999
Organism: Sporosarcina jeotgali (Prokaryotes > Bacteria > Bacilli > Sporosarcina)
The steps and any description are KEGG's general ones. This genome's genes are matched to them by orthology.
Only part of this genome's gene assignments is listed here.
Class: Metabolism > Biosynthesis of other secondary metabolites

## Reactions
L-Methionine => S-Adenosyl-L-methionine. Orthophosphate + Diphosphate + S-Adenosyl-L-methionine <=> ATP + L-Methionine + H2O (R00177, EC 2.5.1.6). Catalysed by S-adenosylmethionine synthetase: metK (PGH26_10675), metK (PGH26_12940).
3-Dehydroshikimate => 3,5-Dehydroshikimate. 3-Dehydroshikimate + NADP+ <=> 3,5-Dehydroshikimate + NADPH + H+ (R12885, EC 1.1.1.25). Catalysed by shikimate dehydrogenase: aroE (PGH26_06010).
